Organism: Dioscorea dumetorum
Source: MapMan bin assignment (PLAZA 5.0)

Regulation (3):
DDU151G0033, DDU153G0005, DDU550G0078

Transport (8):
DDU059G0403, DDU210G0007, DDU212G0003, DDU469G0129, DDU539G0033, DDU693G0164, DDU822G0012, DDU835G0035

MapMan bin: Nutrient uptake > metal homeostasis > copper
Identifier: 25.4.3
Parent bin: Nutrient uptake > metal homeostasis
Child terms with annotated genes: Nutrient uptake > metal homeostasis > copper > regulation (3); Nutrient uptake > metal homeostasis > copper > uptake transport (8)
